One subsystem of Aeromonas_bestiarum_S19_bc19_testmultiplegenomes (TheMEMOLab/SalmonMicrobialGenomeAtlas_SMGA), a genome-scale metabolic model of Aeromonas bestiarum: 17 reactions and 19 genes.
The model file names no subsystems; reactions are grouped by the subsystem or pathway that their identifiers have in BiGG, VMH, KEGG or MetaCyc, so a group may be only a fragment of its pathway.

- Acetyl-CoA + Propanoyl-CoA ⇌ CoA + 2-Methyl-3-acetoacetyl-CoA in the cytosol. acetyl CoA propanoyl CoA 2 C acetyltransferase (EC 2.3.1.16, 2.3.1.9), encoded by Aeromonas_bestiarum_S19_bc19__testmultiplegenomes.RAST.CDS.1632 or Aeromonas_bestiarum_S19_bc19__testmultiplegenomes.RAST.CDS.4268 or Aeromonas_bestiarum_S19_bc19__testmultiplegenomes.RAST.CDS.4165.
- NAD+ + (S)-3-Hydroxy-2-methylbutyryl-CoA ⇌ H+ + NADH + 2-Methyl-3-acetoacetyl-CoA in the cytosol. 2S 3S 3 hydroxy 2 methylbutanoyl CoA NAD plus oxidoreductase (EC 1.1.1.178, 1.1.1.35), encoded by Aeromonas_bestiarum_S19_bc19__testmultiplegenomes.RAST.CDS.4267 or Aeromonas_bestiarum_S19_bc19__testmultiplegenomes.RAST.CDS.1631.
- 2-Oxoglutarate + L-Leucine ⇌ L-Glutamate + 4-Methyl-2-oxopentanoate in the cytosol. L Leucine 2 oxoglutarate aminotransferase (EC 2.6.1.42, 2.6.1.6, 2.6.1.67), encoded by Aeromonas_bestiarum_S19_bc19__testmultiplegenomes.RAST.CDS.1590.
- H+ + Thiamine diphosphate + 4-Methyl-2-oxopentanoate → CO2 + 3-Methyl-1-hydroxybutyl-TPP in the cytosol. R07601 (EC 1.2.4.4), encoded by Aeromonas_bestiarum_S19_bc19__testmultiplegenomes.RAST.CDS.3365 and Aeromonas_bestiarum_S19_bc19__testmultiplegenomes.RAST.CDS.3367.
- 2-Oxoglutarate + L-Valine ⇌ L-Glutamate + 3-Methyl-2-oxobutanoate in the cytosol. L Valine 2 oxoglutarate aminotransferase (EC 2.6.1.42, 2.6.1.6), encoded by Aeromonas_bestiarum_S19_bc19__testmultiplegenomes.RAST.CDS.1590.
- H+ + Thiamine diphosphate + 3-Methyl-2-oxobutanoate → CO2 + 2m1hptpp in the cytosol. R07599 (EC 1.2.4.4), encoded by Aeromonas_bestiarum_S19_bc19__testmultiplegenomes.RAST.CDS.3367 and Aeromonas_bestiarum_S19_bc19__testmultiplegenomes.RAST.CDS.3365.
- Lipoamide + 2m1hptpp ⇌ Thiamine diphosphate + S-(2-Methylpropanoyl)-dihydrolipoamide in the cytosol. R07600 (EC 1.2.4.4), encoded by Aeromonas_bestiarum_S19_bc19__testmultiplegenomes.RAST.CDS.3365 and Aeromonas_bestiarum_S19_bc19__testmultiplegenomes.RAST.CDS.3367.
- Dihydrolipoamide + Isobutyryl-CoA ⇌ CoA + S-(2-Methylpropanoyl)-dihydrolipoamide in the cytosol. 2 methylpropanoyl CoA enzyme N6 dihydrolipoyllysine S 2 methylpropanoyltransferase (EC 2.3.1.168), encoded by Aeromonas_bestiarum_S19_bc19__testmultiplegenomes.RAST.CDS.3368.
- H+ + Thiamine diphosphate + (S)-3-Methyl-2-oxopentanoate → CO2 + 2m1hbtpp in the cytosol. R07603 (EC 1.2.4.4), encoded by Aeromonas_bestiarum_S19_bc19__testmultiplegenomes.RAST.CDS.3367 and Aeromonas_bestiarum_S19_bc19__testmultiplegenomes.RAST.CDS.3365.
- 2-Oxoglutarate + L-Isoleucine ⇌ L-Glutamate + (S)-3-Methyl-2-oxopentanoate in the cytosol. L Isoleucine 2 oxoglutarate aminotransferase (EC 2.6.1.42), encoded by Aeromonas_bestiarum_S19_bc19__testmultiplegenomes.RAST.CDS.1590.
- Hydroxymethylglutaryl CoA ⇌ H2O + 3-Methylglutaconyl-CoA in the cytosol. S 3 Hydroxy 3 methylglutaryl CoA hydro lyase trans 3 methylglutaconyl CoA forming (EC 4.2.1.18), encoded by Aeromonas_bestiarum_S19_bc19__testmultiplegenomes.RAST.CDS.3857.
- FADH2 + 3-Methylbut-2-enoyl-CoA → H+ + FAD + Isovaleryl-CoA in the cytosol. 3 methylbutanoyl CoA acceptor 2 3 oxidoreductase (EC 1.3.8.4, 1.3.99.10, 1.3.99.3), encoded by Aeromonas_bestiarum_S19_bc19__testmultiplegenomes.RAST.CDS.3859.
- ATP + Bicarbonate + 3-Methylbut-2-enoyl-CoA → H+ + ADP + Phosphate + 3-Methylglutaconyl-CoA in the cytosol. 3 Methylcrotonoyl CoA carbon dioxide ligase ADP forming (EC 6.4.1.4), encoded by Aeromonas_bestiarum_S19_bc19__testmultiplegenomes.RAST.CDS.3855 or Aeromonas_bestiarum_S19_bc19__testmultiplegenomes.RAST.CDS.3858.
- L-Alanine + 2-Methyl-3-oxopropanoate ⇌ Pyruvate + 3aib_L in the cytosol. L Alanine 3 oxopropanoate aminotransferase (EC 2.6.1.18), encoded by Aeromonas_bestiarum_S19_bc19__testmultiplegenomes.RAST.CDS.1554 or Aeromonas_bestiarum_S19_bc19__testmultiplegenomes.RAST.CDS.1555 or Aeromonas_bestiarum_S19_bc19__testmultiplegenomes.RAST.CDS.1897.
- (S)-3-Hydroxy-2-methylbutyryl-CoA ⇌ H2O + Trans-2-Methylbut-2-enoyl-CoA in the cytosol. 2S 3S 3 Hydroxy 2 methylbutanoyl CoA hydro liase (EC 4.2.1.17), encoded by Aeromonas_bestiarum_S19_bc19__testmultiplegenomes.RAST.CDS.3845 or Aeromonas_bestiarum_S19_bc19__testmultiplegenomes.RAST.CDS.2420 or Aeromonas_bestiarum_S19_bc19__testmultiplegenomes.RAST.CDS.1631 or Aeromonas_bestiarum_S19_bc19__testmultiplegenomes.RAST.CDS.4267.
- H2O + 2-Methylprop-2-enoyl-CoA ⇌ (S)-3-Hydroxyisobutyryl-CoA in the cytosol. S 3 Hydroxyisobutyryl CoA hydro lyase (EC 4.2.1.17), encoded by Aeromonas_bestiarum_S19_bc19__testmultiplegenomes.RAST.CDS.2420 or Aeromonas_bestiarum_S19_bc19__testmultiplegenomes.RAST.CDS.1631 or Aeromonas_bestiarum_S19_bc19__testmultiplegenomes.RAST.CDS.4267 or Aeromonas_bestiarum_S19_bc19__testmultiplegenomes.RAST.CDS.3845.
- H2O + (S)-3-Hydroxyisobutyryl-CoA → H+ + CoA + 3-Hydroxy-2-methylpropanoate in the cytosol. S 3 Hydroxyisobutyryl CoA hydrolase (EC 3.1.2.4), encoded by Aeromonas_bestiarum_S19_bc19__testmultiplegenomes.RAST.CDS.3863.

Genes: Aeromonas_bestiarum_S19_bc19__testmultiplegenomes.RAST.CDS.1632, Aeromonas_bestiarum_S19_bc19__testmultiplegenomes.RAST.CDS.4268, Aeromonas_bestiarum_S19_bc19__testmultiplegenomes.RAST.CDS.4165, Aeromonas_bestiarum_S19_bc19__testmultiplegenomes.RAST.CDS.1590, Aeromonas_bestiarum_S19_bc19__testmultiplegenomes.RAST.CDS.3857, Aeromonas_bestiarum_S19_bc19__testmultiplegenomes.RAST.CDS.3368, Aeromonas_bestiarum_S19_bc19__testmultiplegenomes.RAST.CDS.3859, Aeromonas_bestiarum_S19_bc19__testmultiplegenomes.RAST.CDS.3855, Aeromonas_bestiarum_S19_bc19__testmultiplegenomes.RAST.CDS.3858, Aeromonas_bestiarum_S19_bc19__testmultiplegenomes.RAST.CDS.1554, Aeromonas_bestiarum_S19_bc19__testmultiplegenomes.RAST.CDS.1555, Aeromonas_bestiarum_S19_bc19__testmultiplegenomes.RAST.CDS.1897, Aeromonas_bestiarum_S19_bc19__testmultiplegenomes.RAST.CDS.4267, Aeromonas_bestiarum_S19_bc19__testmultiplegenomes.RAST.CDS.1631, Aeromonas_bestiarum_S19_bc19__testmultiplegenomes.RAST.CDS.3845, Aeromonas_bestiarum_S19_bc19__testmultiplegenomes.RAST.CDS.2420, Aeromonas_bestiarum_S19_bc19__testmultiplegenomes.RAST.CDS.3863, Aeromonas_bestiarum_S19_bc19__testmultiplegenomes.RAST.CDS.3367, Aeromonas_bestiarum_S19_bc19__testmultiplegenomes.RAST.CDS.3365

Subsystem: Valine, leucine and isoleucine degradation